EMBL GEMs Loktanella rosea DSM 29591: Tyrosine, Tryptophan, and Phenylalanine Metabolism
Organism: Loktanella rosea DSM 29591
21 reactions and 24 genes.
The model file names no subsystems; reactions are grouped by the subsystem or pathway that their identifiers have in BiGG, VMH, KEGG or MetaCyc, so a group may be only a fragment of its pathway.

- D-Erythrose 4-phosphate + H2O + Phosphoenolpyruvate => 2-Dehydro-3-deoxy-D-arabino-heptonate 7-phosphate + Phosphate in the cytosol. 3-deoxy-D-arabino-heptulosonate 7-phosphate synthetase (EC 2.5.1.54), encoded by WP_055292853.1.
- 2-Dehydro-3-deoxy-D-arabino-heptonate 7-phosphate => 3-Dehydroquinate + Phosphate in the cytosol. 3-dehydroquinate synthase (EC 4.2.3.4), encoded by WP_076658517.1.
- 3-Dehydroquinate => 3-Dehydroshikimate + H2O in the cytosol. 3-dehydroquinate dehydratase, irreversible (EC 4.2.1.10), encoded by WP_055292818.1.
- 3-Dehydroshikimate + H+ + Nicotinamide adenine dinucleotide phosphate - reduced <=> Nicotinamide adenine dinucleotide phosphate + Shikimate in the cytosol. Shikimate dehydrogenase (EC 1.1.1.282), encoded by WP_055295252.1.
- ATP + Shikimate => ADP + H+ + Shikimate 5-phosphate in the cytosol. Shikimate kinase (EC 2.7.1.71), encoded by WP_076658518.1.
- Phosphoenolpyruvate + Shikimate 5-phosphate <=> 5-O-(1-Carboxyvinyl)-3-phosphoshikimate + Phosphate in the cytosol. 3-phosphoshikimate 1-carboxyvinyltransferase (EC 2.5.1.19), encoded by WP_076659194.1.
- 5-O-(1-Carboxyvinyl)-3-phosphoshikimate => Chorismate + Phosphate in the cytosol. Chorismate synthase (EC 4.2.3.5), encoded by WP_076660290.1.
- Chorismate + L-Glutamine => Anthranilate + L-Glutamate + H+ + Pyruvate in the cytosol. Anthranilate synthase (EC 4.1.3.27), encoded by WP_055292584.1 and WP_076658219.1.
- Anthranilate + 5-Phospho-alpha-D-ribose 1-diphosphate => Diphosphate + N-(5-Phospho-D-ribosyl)anthranilate in the cytosol. Anthranilate phosphoribosyltransferase (EC 2.4.2.18), encoded by WP_076657841.1 or WP_076658217.1.
- N-(5-Phospho-D-ribosyl)anthranilate => 1-(2-Carboxyphenylamino)-1-deoxy-D-ribulose 5-phosphate in the cytosol. Phosphoribosylanthranilate isomerase (irreversible) (EC 5.3.1.24), encoded by WP_076659187.1.
- 1-(2-Carboxyphenylamino)-1-deoxy-D-ribulose 5-phosphate + H+ => C'-(3-Indolyl)-glycerol 3-phosphate + CO2 + H2O in the cytosol. Indole-3-glycerol-phosphate synthase (EC 4.1.1.48), encoded by WP_076658215.1.
- C'-(3-Indolyl)-glycerol 3-phosphate + L-Serine => Glyceraldehyde 3-phosphate + H2O + L-Tryptophan in the cytosol. Tryptophan synthase (indoleglycerol phosphate) (EC 4.2.1.20), encoded by WP_076659178.1 and WP_076659186.1.
- C'-(3-Indolyl)-glycerol 3-phosphate => Glyceraldehyde 3-phosphate + Indole in the cytosol. Tryptophan synthase (indoleglycerol phosphate) (EC 4.2.1.20), encoded by WP_076659178.1.
- Indole + L-Serine => H2O + L-Tryptophan in the cytosol. Tryptophan synthase (indole) (EC 4.2.1.20), encoded by WP_076659186.1.
- 2-Oxoglutarate + L-Phenylalanine <=> L-Glutamate + Phenylpyruvate in the cytosol. Phenylalanine transaminase (EC 2.6.1.9), encoded by WP_076658221.1 or WP_076659075.1 or WP_076659247.1 or WP_076659287.1 or WP_076659473.1 or WP_076660685.1 or WP_076661094.1.
- 2-Oxoglutarate + L-Tyrosine <=> 3-(4-Hydroxyphenyl)pyruvate + L-Glutamate in the cytosol. Tyrosine transaminase (EC 2.6.1.1, 2.6.1.5, 2.6.1.57), encoded by WP_076658221.1 or WP_076659075.1 or WP_076659247.1 or WP_076659473.1 or WP_076661094.1.
- Coenzyme A + Phenylpyruvate + Ferredoxin (oxidized form 4:2) <=> CO2 + H+ + Phenylacetyl-CoA + Ferredoxin (reduced form 4:2) in the cytosol. Indolepyruvate ferredoxin oxidoreductase (phenylpyvurate), no gene assigned.
- Chorismate => Prephenate in the cytosol. Chorismate mutase (EC 5.4.99.5), no gene assigned.
- Nicotinamide adenine dinucleotide + Prephenate => 3-(4-Hydroxyphenyl)pyruvate + CO2 + Nicotinamide adenine dinucleotide - reduced in the cytosol. Prephenate dehydrogenase (EC 1.3.1.12), encoded by WP_076659194.1 or WP_076661095.1.
- H+ + Prephenate => CO2 + H2O + Phenylpyruvate in the cytosol. Prephenate dehydratase (EC 4.2.1.91), encoded by WP_076659881.1.
- H+ + Indolepyruvate <=> CO2 + Indole 3 acetaldehyde in the cytosol. Indole 3 pyruvate decarboxylase (EC 4.1.1.74), no gene assigned.